# Shigellosis - Erwinia sp. E602
KEGG pathway erwe05131
Organism: Erwinia sp. E602 (Prokaryotes > Bacteria > Enterobacteria > Erwinia)
Projected from a reference pathway through KEGG orthologs, so not all of it need apply to this organism.
Class: Human Diseases > Infectious disease: bacterial

Genes
  GKQ23_14650: flagellin FliC [K02406]
  GKQ23_18010: flagellin [K02406]
  GKQ23_05965: EscF/YscF/HrpA family type III secretion system needle major subunit [K03221]
  GKQ23_02245: fimbrial protein [K07345]
  GKQ23_08045: fimbrial protein [K07345]
  GKQ23_08060: type 1 fimbrial protein [K07345]
  GKQ23_19510: fimbrial protein [K07345]
  GKQ23_06045: YopB/SseC family type III secretion system translocon subunit [K13285]
  GKQ23_06055: IpaD/SipD/SspD family type III secretion system needle tip protein [K13287]
  GKQ23_05960: type III secretion system protein [K22487]
